Acetyl-CoA biosynthesis in Pediococcus pentosaceus ATCC 25745

Class: Metabolic intermediate biosynthesis. Proteins placed by automatic annotation (unreviewed entries).

Sub-pathway: acetyl-CoA from acetate
Step 1 of 2: acetate kinase (EC 2.7.2.1). Genes: ackA (PEPE_1822, Q03D81), ackA (PEPE_0336, Q03H90)
  acetate + ATP = acetyl phosphate + ADP [RHEA:11352]
